Organism: Erwinia billingiae Eb661. Proteins placed by automatic annotation (unreviewed entries).

Sub-pathway: S-methyl-5-thio-alpha-D-ribose 1-phosphate from S-methyl-5'-thioadenosine (hydrolase route)
Step 1 of 2: adenosylhomocysteine nucleosidase (EC 3.2.2.9); methylthioadenosine nucleosidase (EC 3.2.2.16). Genes: mtn (EbC_08020, D8MNC6)
  S-methyl-5'-thioadenosine + H2O = 5-(methylsulfanyl)-D-ribose + adenine [RHEA:13617]
  S-adenosyl-L-homocysteine + H2O = S-(5-deoxy-D-ribos-5-yl)-L-homocysteine + adenine [RHEA:17805]
  5'-deoxyadenosine + H2O = 5-deoxy-D-ribose + adenine [RHEA:29859]
Step 2 of 2: S-methyl-5-thioribose kinase (EC 2.7.1.100). Genes: mtrK (EbC_08750, D8MNJ9)
  5-(methylsulfanyl)-D-ribose + ATP = 5-(methylsulfanyl)-alpha-D-ribose 1-phosphate + ADP + H(+) [RHEA:22312]

Sub-pathway: L-methionine from S-methyl-5-thio-alpha-D-ribose 1-phosphate
Step 1 of 6: S-methyl-5-thioribose-1-phosphate isomerase (EC 5.3.1.23). Genes: eif (EbC_08740, D8MNJ8)
  5-(methylsulfanyl)-alpha-D-ribose 1-phosphate = 5-(methylsulfanyl)-D-ribulose 1-phosphate [RHEA:19989]
  5-deoxy-alpha-D-ribose 1-phosphate = 5-deoxy-D-ribulose 1-phosphate [RHEA:61296]
Step 2 of 6: methylthioribulose 1-phosphate dehydratase (EC 4.2.1.109). Genes: mtnB (EbC_08690, D8MNJ3)
  5-(methylsulfanyl)-D-ribulose 1-phosphate = 5-methylsulfanyl-2,3-dioxopentyl phosphate + H2O [RHEA:15549]
Step 3 of 6: acireductone synthase (EC 3.1.3.77). Genes: mtnC (EbC_08700, D8MNJ4)
  5-methylsulfanyl-2,3-dioxopentyl phosphate + H2O = 1,2-dihydroxy-5-(methylsulfanyl)pent-1-en-3-one + phosphate [RHEA:21700]
Step 5 of 6: acireductone dioxygenase (Fe(2+)-requiring) (EC 1.13.11.54); acireductone dioxygenase (Ni(2+)-requiring) (EC 1.13.11.53). Genes: mtnD (EbC_08710, D8MNJ5)
  1,2-dihydroxy-5-(methylsulfanyl)pent-1-en-3-one + O2 = 4-methylsulfanyl-2-oxobutanoate + formate + 2 H(+) [RHEA:24504]
  1,2-dihydroxy-5-(methylsulfanyl)pent-1-en-3-one + O2 = 3-(methylsulfanyl)propanoate + CO + formate + 2 H(+) [RHEA:14161]

Pathway: L-methionine biosynthesis via salvage pathway (amino-acid biosynthesis) in Erwinia billingiae Eb661.
